A KEGG organism pathway
Organism: Megasphaera elsdenii (Prokaryotes > Bacteria > other Bacillota > Megasphaera)
Projected from a reference pathway through KEGG orthologs, so not all of it need apply to this organism.

Reaction sequence 1:
Step 1: L-Glutamate => L-Glutamyl 5-phosphate. ATP + L-Glutamate <=> ADP + L-Glutamyl 5-phosphate (R00239, EC 2.7.2.11). Catalysed by glutamate 5-kinase: MELS_2068.
Step 2: L-Glutamyl 5-phosphate => L-Glutamate 5-semialdehyde. L-Glutamate 5-semialdehyde + Orthophosphate + NADP+ <=> L-Glutamyl 5-phosphate + NADPH + H+ (R03313, EC 1.2.1.41). Catalysed by glutamate-5-semialdehyde dehydrogenase: MELS_2067.
Step 3: L-Glutamate 5-semialdehyde <=> (S)-1-Pyrroline-5-carboxylate. L-Glutamate 5-semialdehyde <=> (S)-1-Pyrroline-5-carboxylate + H2O (R03314). Non-enzymatic.
Step 4: (S)-1-Pyrroline-5-carboxylate <=> L-Proline. L-Proline + NADP+ <=> (S)-1-Pyrroline-5-carboxylate + NADPH + H+ (R01251, EC 1.5.1.2). Catalysed by pyrroline-5-carboxylate reductase: MELS_2224.

Reaction sequence 2 (genes listed for only part of it):
Step 1: L-Arginine => Agmatine. L-Arginine <=> Agmatine + CO2 (R00566, EC 4.1.1.19). Catalysed by arginine decarboxylase: MELS_0393.
Step 2: Agmatine => Putrescine. Reaction R01157. No gene is listed for this step.
Step 3: New starting compound: S-Adenosyl-L-methionine => S-Adenosylmethioninamine. S-Adenosyl-L-methionine + H+ <=> S-Adenosylmethioninamine + CO2 (R00178, EC 4.1.1.50). Catalysed by S-adenosylmethionine decarboxylase: MELS_1780, MELS_1998.
Step 4: S-Adenosylmethioninamine + Putrescine => Spermidine. S-Adenosylmethioninamine + Putrescine <=> 5'-Methylthioadenosine + Spermidine (R01920, EC 2.5.1.16). Catalysed by spermidine synthase: MELS_0168.

Further reactions:
- N4-Acetylaminobutanal => 4-Acetamidobutanoate. N4-Acetylaminobutanal + NAD+ + H2O <=> 4-Acetamidobutanoate + NADH + H+ (R05050, EC 1.2.1.3). Catalysed by aldehyde dehydrogenase (NAD+): MELS_1156, MELS_2160.
- (S)-1-Pyrroline-5-carboxylate <=> L-Proline. L-Proline + NAD+ <=> (S)-1-Pyrroline-5-carboxylate + NADH + H+ (R01248, EC 1.5.1.2). Catalysed by pyrroline-5-carboxylate reductase: MELS_2224.
- L-Ornithine => Putrescine. L-Ornithine <=> Putrescine + CO2 (R00670, EC 4.1.1.17). Catalysed by ornithine decarboxylase: MELS_0857.
- 4-Aminobutyraldehyde => 4-Aminobutanoate. 4-Aminobutyraldehyde + NADP+ + H2O <=> 4-Aminobutanoate + NADPH + H+ (R01986, EC 1.2.1.3). Catalysed by aldehyde dehydrogenase (NAD+): MELS_1156, MELS_2160.
- 4-Aminobutyraldehyde => 4-Aminobutanoate. 4-Aminobutyraldehyde + NAD+ + H2O <=> 4-Aminobutanoate + NADH + H+ (R02549, EC 1.2.1.3). Catalysed by aldehyde dehydrogenase (NAD+): MELS_1156, MELS_2160.
- L-1-Pyrroline-3-hydroxy-5-carboxylate => Hydroxyproline. Hydroxyproline + NAD+ <=> L-1-Pyrroline-3-hydroxy-5-carboxylate + NADH + H+ (R03291, EC 1.5.1.2). Catalysed by pyrroline-5-carboxylate reductase: MELS_2224.
- L-1-Pyrroline-3-hydroxy-5-carboxylate => Hydroxyproline. Hydroxyproline + NADP+ <=> L-1-Pyrroline-3-hydroxy-5-carboxylate + NADPH + H+ (R03293, EC 1.5.1.2). Catalysed by pyrroline-5-carboxylate reductase: MELS_2224.
- L-erythro-4-Hydroxyglutamate => (4R)-4-Hydroxy-2-oxoglutarate. L-erythro-4-Hydroxyglutamate + 2-Oxoglutarate <=> (4R)-4-Hydroxy-2-oxoglutarate + L-Glutamate (R05052, EC 2.6.1.1). Catalysed by aspartate aminotransferase: MELS_1033.
- L-Proline <=> D-Proline (R01255, EC 5.1.1.4). Catalysed by proline racemase: MELS_0424.
- D-Proline => 5-Aminopentanoate. 5-Aminopentanoate <=> D-Proline (R02825, EC 1.21.4.1). Catalysed by D-proline reductase (dithiol) PrdA: MELS_0427; D-proline reductase (dithiol) PrdB: MELS_0425.

This pathway is Arginine and proline metabolism - Megasphaera elsdenii.
KEGG pathway med00330
Class: Metabolism > Amino acid metabolism

Modules complete in this genome:
- Proline biosynthesis, glutamate => proline (M00015)
